Pathway: Ribosome - Neisseria lactamica
KEGG pathway nla03010
Organism: Neisseria lactamica (Prokaryotes > Bacteria > Betaproteobacteria > Neisseria)
Derived from the reference map by orthology, which does not show that the pathway is active here.
Class: Genetic Information Processing > Translation

## Genes
* 16S_rRNA-1: 16S ribosomal RNA [K01977]
* 16S_rRNA-2: 16S ribosomal RNA [K01977]
* 16S_rRNA-3: 16S ribosomal RNA [K01977]
* 16S_rRNA-4: 16S ribosomal RNA [K01977]
* 23S_rRNA-1: 23S ribosomal RNA [K01980]
* 23S_rRNA-2: 23S ribosomal RNA [K01980]
* 23S_rRNA-3: 23S ribosomal RNA [K01980]
* 23S_rRNA-4: 23S ribosomal RNA [K01980]
* 5S_rRNA-1: 5S ribosomal RNA [K01985]
* 5S_rRNA-2: 5S ribosomal RNA [K01985]
* 5S_rRNA-3: 5S ribosomal RNA [K01985]
* 5S_rRNA-4: 5S ribosomal RNA [K01985]
* rpsA (NLA_11360): 30S ribosomal protein S1 [K02945]
* rpsB (NLA_2230): 30S ribosomal protein S2 [K02967]
* rpsC (NLA_0910): 30S ribosomal protein S3 [K02982]
* rpsD (NLA_1090): 30S ribosomal protein S4 [K02986]
* rpsE (NLA_1020): 30S ribosomal protein S5 [K02988]
* rpsF (NLA_11580): 30S ribosomal protein S6 [K02990]
* rpsG (NLA_0790): 30S ribosomal protein S7 [K02992]
* rpsH (NLA_0990): 30S ribosomal protein S8 [K02994]
* rpsI (NLA_2670): 30S ribosomal protein S9 [K02996]
* rpsJ (NLA_0820): 30S ribosomal protein S10 [K02946]
* rpsK (NLA_1080): 30S ribosomal protein S11 [K02948]
* rpsL (NLA_0780): 30S ribosomal protein S12 [K02950]
* rpsM (NLA_1070): 30S ribosomal protein S13 [K02952]
* rpsN (NLA_0980): 30S ribosomal protein S14 [K02954]
* rpsO (NLA_16230): putative 30S ribosomal protein S15 [K02956]
* rpsP (NLA_16410): 30S ribosomal protein S16 [K02959]
* rpsQ (NLA_0940): 30S ribosomal protein S17 [K02961]
* rpsR (NLA_11560): 30S ribosomal protein S18 [K02963]
* rpsS (NLA_0890): 30S ribosomal protein S19 [K02965]
* rpsT (NLA_5010): 30S ribosomal protein S20 [K02968]
* rpsU (NLA_18940): 30S ribosomal protein S21 [K02970]
* rplA (NLA_0670): 50S ribosomal protein L1 [K02863]
* rplB (NLA_0880): 50S ribosomal protein L2 [K02886]
* rplC (NLA_0850): 50S ribosomal protein L3 [K02906]
* rplD (NLA_0860): 50S ribosomal protein L4 [K02926]
* rplE (NLA_0970): 50S ribosomal protein L5 [K02931]
* rplF (NLA_1000): 50S ribosomal protein L6 [K02933]
* rplI (NLA_11550): 50S ribosomal protein L9 [K02939]
* rplJ (NLA_0680): 50S ribosomal protein L10 [K02864]
* rplK (NLA_0660): 50S ribosomal protein L11 [K02867]
* rplL (NLA_0690): 50S ribosomal protein L7/L12 [K02935]
* rplM (NLA_2660): 50S ribosomal protein L13 [K02871]
* rplN (NLA_0950): 50S ribosomal protein L14 [K02874]
* rplO (NLA_1040): 50S ribosomal protein L15 [K02876]
* rplP (NLA_0920): 50S ribosomal protein L16 [K02878]
* rplQ (NLA_1110): 50S ribosomal protein L17 [K02879]
* rplR (NLA_1010): 50S ribosomal protein L18 [K02881]
* rplS (NLA_16440): 50S ribosomal protein L19 [K02884]
* rplT (NLA_15110): putative 50S ribosomal protein L20 [K02887]
* rplU (NLA_3820): 50S ribosomal protein L21 [K02888]
* rplV (NLA_0900): 50S ribosomal protein L22 [K02890]
* rplW (NLA_0870): 50S ribosomal protein L23 [K02892]
* rplX (NLA_0960): 50S ribosomal protein L24 [K02895]
* rplY (NLA_13650): 50s ribosomal protein L25 (general stress protein ctc) [K02897]
* rpmA (NLA_3810): 50S ribosomal protein L27 [K02899]
* rpmB (NLA_3780): 50S ribosomal protein L28 [K02902]
* rpmC (NLA_0930): 50S ribosomal protein L29 [K02904]
* rpmD (NLA_1030): 50S ribosomal protein L30 [K02907]
* rpmE2 (NLA_13170): putative additional 50S ribosomal protein L31 [K02909]
* rpmE (NLA_19000): 50S ribosomal protein L31 [K02909]
* rpmF (NLA_18530): 50S ribosomal protein L32 [K02911]
* rpmG (NLA_3790): 50S ribosomal protein L33 [K02913]
* rpmH (NLA_18461): 50S ribosomal protein L34 [K02914]
* NLA_15120: 50S ribosomal protein L35 [K02916]
* rpmJ2 (NLA_13180): putative 50S ribosomal protein L36 [K02919]
